# Vibrio cholerae 4295STDY6534216

Carbohydrate-active enzymes of this genome, by CAZy family (locus or protein name [GenBank protein]).
Taxonomy ID: 666
Lineage: cellular organisms; Bacteria; Pseudomonadati; Pseudomonadota; Gammaproteobacteria; Vibrionales; Vibrionaceae; Vibrio
Glycoside Hydrolases (GH) in 36 proteins; GlycosylTransferases (GT) in 25 proteins; Polysaccharide Lyases (PL) in 1 proteins; Carbohydrate Esterases (CE) in 4 proteins; Auxiliary Activitys (AA) in 2 proteins; Carbohydrate-Binding Modules (CBM) in 18 proteins

GH1
  SAMEA4374366_01272 (BglA) [SPM13283.1]
GH2
  SAMEA4374366_00547 (LacZ) [SPM12586.1]
GH3
  SAMEA4374366_02125 (NagZ) [SPM14107.1]
GH4
  SAMEA4374366_01560 (ChbF) [SPM13567.1]
GH9
  SAMEA4374366_02276 [SPM14254.1]
GH13
  SAMEA4374366_01919 (TreA) [SPM13910.1]
  SAMEA4374366_03237 (MalS) [SPM23167.1]
  SAMEA4374366_03739 (TaM) [SPM24133.1]
GH18+CBM5
  SAMEA4374366_01763 [SPM13763.1]
  SAMEA4374366_02980 (ChiA) [SPM22808.1]
GH19+CBM5
  SAMEA4374366_02051 [SPM14039.1]
GH20
  SAMEA4374366_02278 [SPM14256.1]
  SAMEA4374366_00657 (ChB) [SPM12694.1]
GH23
  SAMEA4374366_02118 (SlT) [SPM14100.1]
  SAMEA4374366_02439 (MltC) [SPM14408.1]
  SAMEA4374366_01960 (MltF) [SPM13949.1]
GH23+CBM50+CBM50+CBM50
  SAMEA4374366_00638 (MltD) [SPM12676.1]
GH32
  SAMEA4374366_03441 (ScrB) [SPM23532.1]
GH36
  SAMEA4374366_01142 (RafA) (fragment) [SPM13156.1]
  SAMEA4374366_01143 (fragment) [SPM13157.1]
GH73
  SAMEA4374366_00682 (FlgJ) [SPM12719.1]
GH77
  SAMEA4374366_02992 (MalQ) [SPM22820.1]
GH94
  SAMEA4374366_02279 [SPM14257.1]
GH102
  SAMEA4374366_00566 (MltA) [SPM12605.1]
GH103
  SAMEA4374366_00919 (MltB) [SPM12937.1]
GH186
  SAMEA4374366_01556 (MdoG) [SPM13563.1]
GHnc
  SAMEA4374366_01423 [SPM13433.1]
  SAMEA4374366_03736 [SPM24128.1]
  SAMEA4374366_02160 [SPM14142.1]
  SAMEA4374366_00859 (YceG) [SPM12877.1]
  SAMEA4374366_01881 (RlpA) [SPM13876.1]
GT1
  SAMEA4374366_00402 [SPM12445.1]
GT2
  SAMEA4374366_01557 (MdoH) [SPM13564.1]
  SAMEA4374366_02666 (KfoC) [SPM14590.1]
  SAMEA4374366_02667 (SpsA) [SPM14591.1]
  SAMEA4374366_02701 (SunS) [SPM14625.1]
GT4
  SAMEA4374366_01902 (Msha_1) [SPM13897.1]
  SAMEA4374366_02663 [SPM14587.1]
  SAMEA4374366_01907 [SPM13902.1]
GT4+CE4
  SAMEA4374366_02687 (XynD) [SPM14611.1]
GT5
  SAMEA4374366_01107 (GlgA) [SPM13122.1]
GT9
  SAMEA4374366_02702 (Rfaf_2) [SPM14626.1]
  SAMEA4374366_02700 (RfaQ) [SPM14624.1]
  SAMEA4374366_02690 (Rfaf_1) [SPM14614.1]
GT19
  SAMEA4374366_00629 (LpxB) [SPM12667.1]
GT26
  SAMEA4374366_01900 (CpsF) [SPM13895.1]
GT28
  SAMEA4374366_00485 (MurG) [SPM12526.1]
GT30
  SAMEA4374366_02693 (KdtA) [SPM14617.1]
GT32
  SAMEA4374366_02692 [SPM14616.1]
GT35
  SAMEA4374366_02993 (MalP) [SPM22821.1]
GT51
  SAMEA4374366_00255 (MrcA) [SPM12307.1]
  SAMEA4374366_02289 (MrcB) [SPM14267.1]
GT119
  SAMEA4374366_00484 (FtsW) [SPM12525.1]
  SAMEA4374366_01880 (MrdB) [SPM13875.1]
GT121
  SAMEA4374366_02689 [SPM14613.1]
GTnc
  SAMEA4374366_02670 [SPM14594.1]
PLnc
  SAMEA4374366_01898 (CgiA) [SPM13893.1]
CE4+CBM12+CBM12
  SAMEA4374366_01564 [SPM13571.1]
CE9
  SAMEA4374366_01839 (NagA) [SPM13834.1]
CE11
  SAMEA4374366_00490 (LpxC) [SPM12531.1]
AA10+CBM5
  SAMEA4374366_02878 [SPM22707.1]
AA10+CBM73
  SAMEA4374366_03280 (GbpA) [SPM23243.1]
CBM5+CBM73+GH18
  SAMEA4374366_00922 (ChiD) [SPM12940.1]
CBM5+GH18
  SAMEA4374366_03388 [SPM23426.1]
CBM41+CBM41
  SAMEA4374366_00197 (Pula_2) [SPM12249.1]
CBM48+GH13
  SAMEA4374366_02991 (GlgB) [SPM22819.1]
  SAMEA4374366_00196 (Pula_1) (fragment) [SPM12248.1]
  SAMEA4374366_03082 (GlgX) [SPM22911.1]
CBM50
  SAMEA4374366_00036 [SPM12103.1]
  SAMEA4374366_02357 (NlpD) [SPM14327.1]
  SAMEA4374366_02387 [SPM14356.1]
CBM50+CBM50+CBM50
  SAMEA4374366_02566 (AmiB) [SPM14508.1]